Pyrroloquinoline quinone biosynthesis in Prauserella flavalba

Class: Cofactor biosynthesis. Proteins placed by automatic annotation (unreviewed entries).

Member: pyrroloquinoline-quinone synthase (EC 1.3.3.11). Genes: pqqC (BA062_24955, A0A318LGC6), pqqC (BA062_15765, A0A318LQL3)
  6-(2-amino-2-carboxyethyl)-7,8-dioxo-1,2,3,4,7,8-hexahydroquinoline-2,4-dicarboxylate + 3 O2 = pyrroloquinoline quinone + 2 H2O2 + 2 H2O + H(+) [RHEA:10692]
Member: PqqA peptide cyclase (EC 1.21.98.4). Genes: pqqE (BA062_24965, A0A318LGE4), pqqE (BA062_15775, A0A318LU29)
  [PQQ precursor protein] + S-adenosyl-L-methionine = E-Y cross-linked-[PQQ precursor protein] + 5'-deoxyadenosine + L-methionine + H(+) [RHEA:56836]
Other members. Genes: pqqB (BA062_24970, A0A318LG83), BA062_24960 (A0A318LHC5), BA062_24950 (A0A318LJ34), BA062_15760 (A0A318LQL2), BA062_15770 (A0A318MDR6)
